# Glycerolipid metabolism - Asticcacaulis excentricus
KEGG pathway aex00561
Organism: Asticcacaulis excentricus (Prokaryotes > Bacteria > Alphaproteobacteria > Asticcacaulis)
Derived from the reference map by orthology, which does not show that the pathway is active here.
Class: Metabolism > Lipid metabolism

## Reactions
* 1-Acyl-sn-glycerol 3-phosphate => Phosphatidate. Phosphatidate + CoA <=> 1-Acyl-sn-glycerol 3-phosphate + Acyl-CoA (R02241, EC 2.3.1.51). Catalysed by 1-acyl-sn-glycerol-3-phosphate acyltransferase: Astex_2770, Astex_3263.
* Acyl phosphate + sn-Glycerol 3-phosphate => 1-Acyl-sn-glycerol 3-phosphate. Acyl phosphate + sn-Glycerol 3-phosphate <=> 1-Acyl-sn-glycerol 3-phosphate + Orthophosphate (R12241, EC 2.3.1.275). Catalysed by acyl phosphate:glycerol-3-phosphate acyltransferase: Astex_3192.
* 1,2-Diacyl-sn-glycerol => Phosphatidate. ATP + 1,2-Diacyl-sn-glycerol <=> ADP + Phosphatidate (R02240, EC 2.7.1.107). Catalysed by diacylglycerol kinase (ATP): Astex_0598.
* Digalactosyl-diacylglycerol => 1,2-Diacyl-3-beta-D-galactosyl-sn-glycerol. Digalactosyl-diacylglycerol + H2O <=> 1,2-Diacyl-3-beta-D-galactosyl-sn-glycerol + D-Galactose (R04470, EC 3.2.1.22). Catalysed by alpha-galactosidase: Astex_1018, Astex_2589, Astex_3319.
* 1,2-Diacyl-sn-glycerol => 1,2-Diacyl-3-alpha-D-glucosyl-sn-glycerol. UDP-glucose + 1,2-Diacyl-sn-glycerol <=> UDP + 1,2-Diacyl-3-alpha-D-glucosyl-sn-glycerol (R10850, EC 2.4.1.337). Catalysed by 1,2-diacylglycerol 3-alpha-glucosyltransferase/glucuronosyltransferase: Astex_0283.
* D-Glycerate => 3-Phospho-D-glycerate. ATP + D-Glycerate <=> ADP + 3-Phospho-D-glycerate (R01514, EC 2.7.1.31). Catalysed by D-glycerate 3-kinase: Astex_3564.
* Glycerol <=> D-Glyceraldehyde. Glycerol + NADP+ <=> D-Glyceraldehyde + NADPH + H+ (R01041, EC 1.1.1.2). Catalysed by alcohol dehydrogenase (NADP+): Astex_3188.
* Acyl-[acyl-carrier protein] => Acyl phosphate. Acyl-[acyl-carrier protein] + Orthophosphate <=> Acyl phosphate + Acyl-carrier protein (R12240, EC 2.3.1.274). Catalysed by phosphate acyltransferase: Astex_2930.
